Organism: Selaginella moellendorffii
Source: MapMan bin assignment (PLAZA 5.0)

Genes assigned to this bin (2):
- SMO236G0041
- SMO236G0045

MapMan bin: RNA biosynthesis > RNA polymerase II-dependent transcription > transcription co-activation > MEDIATOR complex > head module > component MED18
Identifier: 15.3.4.4.1.5
Parent bin: RNA biosynthesis > RNA polymerase II-dependent transcription > transcription co-activation > MEDIATOR complex > head module
